EMBL GEMs Virgibacillus siamensis Marseille P2607: Transport
Organism: Virgibacillus siamensis Marseille P2607
104 reactions and 112 genes.
The model file names no subsystems; reactions are grouped by the subsystem or pathway that their identifiers have in BiGG, VMH, KEGG or MetaCyc, so a group may be only a fragment of its pathway.

1. 2  hydroxymethyl phenol transport inout via proton symport (2HXMPt6)
   H+ [extracellular space] + 2 Hydroxymethyl phenol [extracellular space] <-> H+ [cytosol] + 2 Hydroxymethyl phenol [cytosol]

2. 2 Phosphoglycolate transport inout via proton symport (2PGLYCt6)
   H+ [extracellular space] + 2-Phosphoglycolate [extracellular space] <-> 2-Phosphoglycolate [cytosol] + H+ [cytosol]

3. 3  AMP transport inout via proton symport (3AMPt6)
   3'-AMP [extracellular space] + H+ [extracellular space] <-> H+ [cytosol] + 3'-AMP [cytosol]

4. 3  CMP transport in via proton symport (3CMPt6)
   3'-cmp [extracellular space] + H+ [extracellular space] <-> H+ [cytosol] + 3'-cmp [cytosol]

5. Guanosine 3  phsophate transport inout via proton symport (3GMPt6)
   3'-GMP [extracellular space] + H+ [extracellular space] <-> H+ [cytosol] + 3'-GMP [cytosol]

6. 3  UMP transport in via proton symport (3UMPt6)
   3'-UMP [extracellular space] + H+ [extracellular space] <-> H+ [cytosol] + 3'-UMP [cytosol]

7. 5 Methylthio D ribose transport inout via proton symport (5MTRt2)
   5-Methylthio-D-ribose [extracellular space] + H+ [extracellular space] <-> 5-Methylthio-D-ribose [cytosol] + H+ [cytosol]

8. L arabinitol transport via passive diffusion (ABTt_1)
   L Arabinitol [extracellular space] <-> L Arabinitol [cytosol]

9. N-Acetyl-D-glucosamine transport via PEP:Pyr PTS (ACGApts)
   Phosphoenolpyruvate [cytosol] + N-Acetyl-D-glucosamine [extracellular space] -> N-Acetyl-D-glucosamine 6-phosphate [cytosol] + Pyruvate [cytosol]
   Genes: WP_077324909.1

10. Adenosine transport in via proton symport (ADNt2)
   Adenosine [extracellular space] + H+ [extracellular space] -> Adenosine [cytosol] + H+ [cytosol]
   Genes: WP_077324934.1

11. L-arabinose transport via ABC system (ARBabc), EC 3.6.3.17
   ATP [cytosol] + H2O [cytosol] + L-Arabinose [extracellular space] -> ADP [cytosol] + L-Arabinose [cytosol] + H+ [cytosol] + Phosphate [cytosol]
   Genes: WP_077328688.1 or (WP_077328858.1 and WP_077329721.1 and WP_077329723.1)

12. L-arabinose transport via proton symport (ARBt2r)
   L-Arabinose [extracellular space] + H+ [extracellular space] <-> L-Arabinose [cytosol] + H+ [cytosol]
   Genes: WP_077326405.1

13. Arbutin transport via PEPPyr PTS (ARBTpts)
   Phosphoenolpyruvate [cytosol] + Arbutin [extracellular space] -> Arbutin 6-phosphate [cytosol] + Pyruvate [cytosol]
   Genes: WP_077324506.1 and WP_077327724.1 and WP_077330241.1

14. L aspartate reversible transport via proton symport (ASPt2r)
   L-Aspartate [extracellular space] + H+ [extracellular space] <-> L-Aspartate [cytosol] + H+ [cytosol]
   Genes: WP_077325637.1

15. R R  butanediol transport (BTDt_RR)
   R R 2 3 Butanediol [cytosol] <-> R R 2 3 Butanediol [extracellular space]

16. Butanesulfonate transport via ABC system (BUTSabc)
   ATP [cytosol] + H2O [cytosol] + Butanesulfonate [extracellular space] -> ADP [cytosol] + H+ [cytosol] + Phosphate [cytosol] + Butanesulfonate [cytosol]

17. Calcium efflux  via ABC system (CA2abc1), EC 3.6.3, 3.6.3.8
   ATP [cytosol] + Calcium [cytosol] + H2O [cytosol] -> ADP [cytosol] + H+ [cytosol] + Phosphate [cytosol] + Calcium [extracellular space]
   Genes: WP_077326080.1

18. Calcium transport inout via proton antiporter (CAt4)
   Calcium [cytosol] + H+ [extracellular space] <-> H+ [cytosol] + Calcium [extracellular space]
   Genes: WP_077324657.1

19. Cadmium transport out via ABC system (CD2abc1), EC 3.6.3.46
   ATP [cytosol] + Cadmium [cytosol] + H2O [cytosol] -> ADP [cytosol] + H+ [cytosol] + Phosphate [cytosol] + Cadmium [extracellular space]
   Genes: WP_077324545.1

20. Cadminum transport out via antiport (CD2t4)
   Cadmium [cytosol] + H+ [extracellular space] + Potassium [extracellular space] -> H+ [cytosol] + Potassium [cytosol] + Cadmium [extracellular space]
   Genes: WP_077325112.1

21. Oligo-cellulose (6) transport via ABC system (CEL6abc)
   ATP [cytosol] + H2O [cytosol] + Cellulose (n=6 repeating units) [extracellular space] -> ADP [cytosol] + H+ [cytosol] + Phosphate [cytosol] + Cellulose (n=6 repeating units) [cytosol]

22. Choline transport via ABC system (CHLabc)
   ATP [cytosol] + H2O [cytosol] + Choline [extracellular space] -> ADP [cytosol] + Choline [cytosol] + H+ [cytosol] + Phosphate [cytosol]
   Genes: (WP_077326474.1 and WP_077326476.1) or (WP_077328575.1 and WP_077328577.1 and WP_077328578.1 and WP_077330299.1)

23. Choline sulfate transport in via ABC system (CHOLSabc_1)
   ATP [cytosol] + H2O [cytosol] + Choline sulfate [extracellular space] -> ADP [cytosol] + H+ [cytosol] + Phosphate [cytosol] + Choline sulfate [cytosol]
   Genes: WP_077328575.1 and WP_077328577.1 and WP_077328578.1 and WP_077330299.1

24. Chloride transport via proton antiport (2:1) (periplasm) (CLt3r_2)
   H+ [cytosol] + 2 Chloride [extracellular space] <-> 2 Chloride [cytosol] + H+ [extracellular space]

25. Cobalt transport via ABC system (COabc)
   ATP [cytosol] + H2O [cytosol] + Co2+ [extracellular space] -> ADP [cytosol] + Co2+ [cytosol] + H+ [cytosol] + Phosphate [cytosol]
   Genes: (WP_077325425.1 and WP_077330093.1) or (WP_077324015.1 and WP_077324016.1 and WP_077324017.1)

26. L-carnitine transport via ABC system (CRNabc)
   ATP [cytosol] + H2O [cytosol] + L-Carnitine [extracellular space] -> ADP [cytosol] + L-Carnitine [cytosol] + H+ [cytosol] + Phosphate [cytosol]
   Genes: (WP_077326474.1 and WP_077326476.1) or (WP_077328575.1 and WP_077328577.1 and WP_077328578.1 and WP_077330299.1)

27. Copper export via ATPase (Cut1), EC 3.6.3.4
   ATP [cytosol] + Cu2+ [cytosol] + H2O [cytosol] -> ADP [cytosol] + H+ [cytosol] + Phosphate [cytosol] + Cu2+ [extracellular space]
   Genes: WP_077324831.1 or WP_077325108.1 or WP_077330027.1

28. Cytidine transport in via proton symport (CYTDt2)
   Cytidine [extracellular space] + H+ [extracellular space] -> Cytidine [cytosol] + H+ [cytosol]
   Genes: WP_077324934.1

29. D-alanine transport via proton symport (DALAt2r)
   D-Alanine [extracellular space] + H+ [extracellular space] <-> D-Alanine [cytosol] + H+ [cytosol]
   Genes: WP_077329425.1 or WP_077329729.1

30. Dipeptide transport via ABC system  cgly (DIPEPabc15)
   ATP [cytosol] + H2O [cytosol] + Cys-Gly [extracellular space] -> ADP [cytosol] + Cys-Gly [cytosol] + H+ [cytosol] + Phosphate [cytosol]
   Genes: WP_077329305.1 and WP_077329307.1 and WP_077329309.1 and WP_077329311.1

31. D-serine transport via proton symport (DSERt2)
   H+ [extracellular space] + D-Serine [extracellular space] <-> H+ [cytosol] + D-Serine [cytosol]
   Genes: WP_077329729.1

32. Ethanolamine transport inout via proton symport (ETHAt6)
   Ethanolamine [extracellular space] + H+ [extracellular space] -> Ethanolamine [cytosol] + H+ [cytosol]
   Genes: WP_077329484.1

33. Iron (II) transport via ABC system (FE2abc)
   ATP [cytosol] + H2O [cytosol] + Fe2+ [extracellular space] -> ADP [cytosol] + Fe2+ [cytosol] + H+ [cytosol] + Phosphate [cytosol]
   Genes: WP_077327209.1

34. Ferric iron uptake, plasma membrane (FE3t)
   Fe3+ [extracellular space] -> Fe3+ [cytosol]
   Genes: WP_077327982.1 and WP_077327984.1 and WP_077330243.1

35. D-fructose transport via PEP:Pyr PTS (FRUpts)
   Phosphoenolpyruvate [cytosol] + D-Fructose [extracellular space] -> D-Fructose 1-phosphate [cytosol] + Pyruvate [cytosol]
   Genes: WP_077324281.1 or (WP_077324281.1 and WP_077327724.1 and WP_077330241.1)

36. Fumarate reversible transport via symport (FUMt2r)
   Fumarate [extracellular space] + H+ [extracellular space] <-> Fumarate [cytosol] + H+ [cytosol]
   Genes: WP_077325637.1

37. D galactose transport in via proton symport (GALt2)
   D-Galactose [extracellular space] + H+ [extracellular space] -> D-Galactose [cytosol] + H+ [cytosol]
   Genes: WP_077324661.1 or WP_077326405.1

38. Galactitol transport via PEP:Pyr PTS (GALTpts)
   Phosphoenolpyruvate [cytosol] + Galactitol [extracellular space] -> Galactitol 1-phosphate [cytosol] + Pyruvate [cytosol]
   Genes: WP_077329171.1 and WP_077329173.1 and WP_077329175.1

39. D-galacturonate transport via proton symport, reversible (GALURt2r)
   D-Galacturonate [extracellular space] + H+ [extracellular space] <-> D-Galacturonate [cytosol] + H+ [cytosol]
   Genes: WP_077330005.1

40. Gamma butyrobetaine transport in via ABC system (GBBTNabc)
   ATP [cytosol] + H2O [cytosol] + Gamma-butyrobetaine [extracellular space] -> ADP [cytosol] + Gamma-butyrobetaine [cytosol] + H+ [cytosol] + Phosphate [cytosol]
   Genes: WP_077328575.1 and WP_077328577.1 and WP_077328578.1 and WP_077330299.1

41. D gluconate transport via proton symport (GLCNt2ir)
   H+ [extracellular space] + D Gluconate [extracellular space] -> H+ [cytosol] + D Gluconate [cytosol]

42. D-gluconate transport via proton symport, reversible (GLCNt2r)
   D-Gluconate [extracellular space] + H+ [extracellular space] <-> D-Gluconate [cytosol] + H+ [cytosol]
   Genes: WP_077325264.1

43. D-glucuronate transport via proton symport, reversible (GLCURt2r)
   D-Glucuronate [extracellular space] + H+ [extracellular space] <-> D-Glucuronate [cytosol] + H+ [cytosol]
   Genes: WP_077328785.1 or WP_077330005.1

44. L-glutamine transport via ABC system (GLNabc), EC 3.6.3.21
   ATP [cytosol] + H2O [cytosol] + L-Glutamine [extracellular space] -> ADP [cytosol] + L-Glutamine [cytosol] + H+ [cytosol] + Phosphate [cytosol]
   Genes: (WP_077328325.1 and WP_077328328.1 and WP_077328330.1) or (WP_077329863.1 and WP_077329865.1 and WP_077329867.1)

45. L-glutamate transport via ABC system (GLUabc), EC 3.6.3.21
   ATP [cytosol] + H2O [cytosol] + L-Glutamate [extracellular space] -> ADP [cytosol] + L-Glutamate [cytosol] + H+ [cytosol] + Phosphate [cytosol]
   Genes: WP_077329865.1 and WP_077329867.1

46. L glutamate transport via proton symport  reversible (GLUt2r)
   L-Glutamate [extracellular space] + H+ [extracellular space] <-> L-Glutamate [cytosol] + H+ [cytosol]
   Genes: WP_077325369.1 or WP_077325383.1 or WP_077325637.1

47. Glucan transport via ATP transporter (GLUCAN2abc)
   ATP [cytosol] + H2O [cytosol] + Beta-1,3/1,4-glucan (Barley, n=6, Glc beta1->3,4 Glc) [extracellular space] -> ADP [cytosol] + H+ [cytosol] + Phosphate [cytosol] + Beta-1,3/1,4-glucan (Barley, n=6, Glc beta1->3,4 Glc) [cytosol]

48. Glucan transport via ATP transporter (GLUCANabc)
   ATP [cytosol] + H2O [cytosol] + Beta-1,3/1,4-glucan (Barley, n=4, Glc beta1->3,4 Glc) [extracellular space] -> ADP [cytosol] + H+ [cytosol] + Phosphate [cytosol] + Beta-1,3/1,4-glucan (Barley, n=4, Glc beta1->3,4 Glc) [cytosol]

49. Na+/glutamate symport (GLUt4)
   L-Glutamate [extracellular space] + Sodium [extracellular space] -> L-Glutamate [cytosol] + Sodium [cytosol]
   Genes: WP_077325383.1 or WP_077325637.1 or WP_077329020.1

50. Glycine betaine transport via ABC system (GLYBabc)
   ATP [cytosol] + H2O [cytosol] + Glycine betaine [extracellular space] -> ADP [cytosol] + Glycine betaine [cytosol] + H+ [cytosol] + Phosphate [cytosol]
   Genes: (WP_077326474.1 and WP_077326476.1) or (WP_077324983.1 and WP_077324984.1 and WP_077329810.1) or (WP_077328575.1 and WP_077328577.1 and WP_077328578.1 and WP_077330299.1)

51. Glycine betaine transport via proton symport, reversible (GLYBt2r)
   Glycine betaine [extracellular space] + H+ [extracellular space] <-> Glycine betaine [cytosol] + H+ [cytosol]
   Genes: WP_077324649.1 or WP_077329580.1

52. Sn-Glycerol 3-phosphate transport via ABC system (GLYC3Pabc), EC 3.6.3.20
   ATP [cytosol] + H2O [cytosol] + Glycerol 3-phosphate [extracellular space] -> ADP [cytosol] + Glycerol 3-phosphate [cytosol] + H+ [cytosol] + Phosphate [cytosol]
   Genes: (WP_077328658.1 and WP_077328860.1 and WP_077330303.1) or (WP_077324968.1 and WP_077328135.1 and WP_077328137.1 and WP_077330261.1)

53. Glycerol transport via uniport (facilitated diffusion) (GLYCt1)
   Glycerol [extracellular space] -> Glycerol [cytosol]
   Genes: WP_077330249.1

54. Hexadecanoate transport via proton symport (HDCAt2pp)
   H+ [periplasm] + Hexadecanoate (n-C16:0) [periplasm] -> H+ [cytosol] + Hexadecanoate (n-C16:0) [cytosol]
   Genes: WP_077329348.1

55. Hexanesulfonate transport via ABC system (HEXSabc)
   ATP [cytosol] + H2O [cytosol] + Hexanesulfonate [extracellular space] -> ADP [cytosol] + H+ [cytosol] + Phosphate [cytosol] + Hexanesulfonate [cytosol]

56. Hydroquinone transport inout via proton symport (HQNt6)
   H+ [extracellular space] + Hydroquinone [extracellular space] <-> H+ [cytosol] + Hydroquinone [cytosol]

57. L isoleucine reversible transport via proton symport (ILEt2r)
   H+ [extracellular space] + L-Isoleucine [extracellular space] <-> H+ [cytosol] + L-Isoleucine [cytosol]
   Genes: WP_077326482.1 or WP_077329418.1

58. Inositol transport in via proton symport (INSTt2)
   H+ [extracellular space] + Myo-Inositol [extracellular space] <-> H+ [cytosol] + Myo-Inositol [cytosol]

59. Potassium transport via uniport (facilitated diffusion) (Kt1)
   Potassium [extracellular space] -> Potassium [cytosol]
   Genes: WP_077327697.1

60. Lactose transport via ABC system (import) (LCTSabc)
   ATP [cytosol] + H2O [cytosol] + Lactose [extracellular space] -> ADP [cytosol] + H+ [cytosol] + Lactose [cytosol] + Phosphate [cytosol]
   Genes: WP_077328658.1 and WP_077328660.1 and WP_077328662.1

61. L leucine reversible transport via proton symport (LEUt2r)
   H+ [extracellular space] + L-Leucine [extracellular space] <-> H+ [cytosol] + L-Leucine [cytosol]
   Genes: WP_077326482.1 or WP_077329418.1

62. Laminoribiose transport via ABC-transporter (LMN2abc)
   ATP [cytosol] + H2O [cytosol] + Laminaribiose [extracellular space] -> ADP [cytosol] + H+ [cytosol] + Phosphate [cytosol] + Laminaribiose [cytosol]

63. D malate transport in via proton symport (MAL_Dt2)
   H+ [extracellular space] + D-Malate [extracellular space] -> H+ [cytosol] + D-Malate [cytosol]

64. Malate HNa lactate antiporter (MALt10)
   L-Lactate [cytosol] + Sodium [cytosol] + 2 H+ [extracellular space] + L-Malate [extracellular space] -> 2 H+ [cytosol] + L-Malate [cytosol] + L-Lactate [extracellular space] + Sodium [extracellular space]
   Genes: WP_077330341.1

65. L malate reversible transport via proton symport (MALt2r)
   H+ [extracellular space] + L-Malate [extracellular space] <-> H+ [cytosol] + L-Malate [cytosol]
   Genes: WP_077325637.1

66. Maltose transport via ABC system (MALTabc), EC 3.6.3.19
   ATP [cytosol] + H2O [cytosol] + Maltose [extracellular space] -> ADP [cytosol] + H+ [cytosol] + Maltose [cytosol] + Phosphate [cytosol]
   Genes: (WP_077325519.1 and WP_077328660.1 and WP_077328918.1) or (WP_077324968.1 and WP_077328135.1 and WP_077328137.1 and WP_077330261.1)

67. MALTHPabc
   ATP [cytosol] + H2O [cytosol] + Maltoheptaose [extracellular space] -> ADP [cytosol] + H+ [cytosol] + Maltoheptaose [cytosol] + Phosphate [cytosol]

68. D-mannose transport via PEP:Pyr PTS (MANpts)
   Phosphoenolpyruvate [cytosol] + D-Mannose [extracellular space] -> D-Mannose 6-phosphate [cytosol] + Pyruvate [cytosol]
   Genes: WP_077328837.1 or (WP_077327724.1 and WP_077328838.1 and WP_077330241.1)

69. L-methionine transport via ABC system (METabc)
   ATP [cytosol] + H2O [cytosol] + L-Methionine [extracellular space] -> ADP [cytosol] + H+ [cytosol] + L-Methionine [cytosol] + Phosphate [cytosol]
   Genes: WP_077327877.1 and WP_077327880.1 and WP_077327883.1

70. L methionine S oxide transport via ABC system (METSabc)
   ATP [cytosol] + H2O [cytosol] + L Methionine S oxide [extracellular space] -> ADP [cytosol] + H+ [cytosol] + Phosphate [cytosol] + L Methionine S oxide [cytosol]
   Genes: WP_077327877.1 and WP_077327880.1 and WP_077327883.1

71. Magnesium transport in/out via permease (no H+) (MGt5)
   Magnesium [extracellular space] -> Magnesium [cytosol]
   Genes: WP_077325151.1 or WP_077327927.1

72. Manganese transport via ABC system (MNabc), EC 3.6.3.35
   ATP [cytosol] + H2O [cytosol] + Mn2+ [extracellular space] -> ADP [cytosol] + H+ [cytosol] + Mn2+ [cytosol] + Phosphate [cytosol]
   Genes: WP_077327904.1 or (WP_077327906.1 and WP_077327908.1)

73. Mannitol transport via PEP:Pyr PTS (MNLpts)
   Phosphoenolpyruvate [cytosol] + D-Mannitol [extracellular space] -> D-Mannitol 1-phosphate [cytosol] + Pyruvate [cytosol]
   Genes: WP_077327724.1 and WP_077329161.1 and WP_077330241.1

74. Manganese transport in via proton symport (MNt2)
   H+ [extracellular space] + Mn2+ [extracellular space] -> H+ [cytosol] + Mn2+ [cytosol]
   Genes: WP_077330031.1

75. Sodium proton antiporter (H:NA is 2) (NAt3_2)
   Sodium [cytosol] + 2 H+ [extracellular space] -> 2 H+ [cytosol] + Sodium [extracellular space]
   Genes: WP_077324549.1

76. Nitrate transport in via proton symport (NO3t3)
   Nitrate [cytosol] + H+ [extracellular space] -> H+ [cytosol] + Nitrate [extracellular space]

77. O-antigen unit (O5) translocase (OAO5t3pp)
   H+ [periplasm] + Undecaprenyl diphosphate galactose-rhamnose-mannose-abequose-acetyl [cytosol] -> H+ [cytosol] + Undecaprenyl diphosphate galactose-rhamnose-mannose-abequose-acetyl [periplasm]

78. O-antigen unit (O5) translocase (OAO5t3ex)
   Undecaprenyl diphosphate galactose-rhamnose-mannose-abequose-acetyl [periplasm] -> Undecaprenyl diphosphate galactose-rhamnose-mannose-abequose-acetyl [extracellular space]

79. Phosphate transport via ABC system (PIabc), EC 3.6.3.27
   ATP [cytosol] + H2O [cytosol] + Phosphate [extracellular space] -> ADP [cytosol] + H+ [cytosol] + 2 Phosphate [cytosol]
   Genes: WP_077328538.1 or (WP_077326993.1 and WP_077326995.1 and WP_077326997.1 and WP_077330202.1)

80. Phosphate transport in/out via three Na+ symporter (PIt7)
   3 Sodium [extracellular space] + Phosphate [extracellular space] -> 3 Sodium [cytosol] + Phosphate [cytosol]
   Genes: WP_077327005.1

81. L-proline transport via ABC system (PROabc)
   ATP [cytosol] + H2O [cytosol] + L-Proline [extracellular space] -> ADP [cytosol] + H+ [cytosol] + Phosphate [cytosol] + L-Proline [cytosol]
   Genes: WP_077326474.1 and WP_077326476.1

82. Raffinose transport in via proton symport (RAFFINt2)
   H+ [extracellular space] + Raffinose [extracellular space] -> H+ [cytosol] + Raffinose [cytosol]

83. Riboflavin transport in via proton symport (RIBFLVt2)
   H+ [extracellular space] + Riboflavin [extracellular space] -> H+ [cytosol] + Riboflavin [cytosol]
   Genes: WP_077330227.1

84. Salicin transport via PEP:Pyr PTS (SALCpts)
   Phosphoenolpyruvate [cytosol] + Salicin [extracellular space] -> Pyruvate [cytosol] + Salicin 6-phosphate [cytosol]
   Genes: WP_077324506.1 and WP_077327724.1 and WP_077330241.1

85. L serine reversible transport via proton symport (SERt2r)
   H+ [extracellular space] + L-Serine [extracellular space] <-> H+ [cytosol] + L-Serine [cytosol]
   Genes: WP_077329729.1

86. Sulfur diffusion (St)
   Sulfur [extracellular space] <-> Sulfur [cytosol]
   Genes: none (spontaneous)

87. Sucrose transport via PEP:Pyr PTS (SUCpts)
   Phosphoenolpyruvate [cytosol] + Sucrose [extracellular space] -> Pyruvate [cytosol] + Sucrose 6-phosphate [cytosol]
   Genes: WP_077327724.1 and WP_077329189.1 and WP_077330241.1

88. Tartrate/succinate antiporter (TARTRt7)
   Succinate [cytosol] + L-tartrate [extracellular space] <-> L-tartrate [cytosol] + Succinate [extracellular space]

89. Thiamine transport via ABC system (THMabc)
   ATP [cytosol] + H2O [cytosol] + Thiamin [extracellular space] -> ADP [cytosol] + H+ [cytosol] + Phosphate [cytosol] + Thiamin [cytosol]

90. Thymidine transport in via proton symport (THMDt2)
   H+ [extracellular space] + Thymidine [extracellular space] -> H+ [cytosol] + Thymidine [cytosol]
   Genes: WP_077324934.1

91. Thymine transport inout via proton symport (THMt6)
   H+ [extracellular space] + Thymine [extracellular space] <-> H+ [cytosol] + Thymine [cytosol]

92. L threonine reversible transport via proton symport (THRt2r)
   H+ [extracellular space] + L-Threonine [extracellular space] <-> H+ [cytosol] + L-Threonine [cytosol]
   Genes: WP_077330349.1

93. Trehalose transport via PEP:Pyr PTS (TREpts), EC 2.7.1.69
   Phosphoenolpyruvate [cytosol] + Trehalose [extracellular space] -> Pyruvate [cytosol] + Alpha,alpha'-Trehalose 6-phosphate [cytosol]
   Genes: WP_077324351.1 and WP_077327724.1 and WP_077330241.1

94. Uracil transport in via proton symport (URAt2)
   H+ [extracellular space] + Uracil [extracellular space] -> H+ [cytosol] + Uracil [cytosol]
   Genes: WP_077325662.1 or WP_077328757.1

95. Urate permease (URATEt_1)
   H+ [extracellular space] + Urate [extracellular space] <-> H+ [cytosol] + Urate [cytosol]
   Genes: WP_077325042.1 or WP_077325143.1

96. L valine reversible transport via proton symport (VALt2r)
   H+ [extracellular space] + L-Valine [extracellular space] <-> H+ [cytosol] + L-Valine [cytosol]
   Genes: WP_077326482.1 or WP_077329418.1

97. Xanthine transport in via proton symport (XANt2)
   H+ [extracellular space] + Xanthine [extracellular space] -> H+ [cytosol] + Xanthine [cytosol]
   Genes: WP_077325143.1

98. Xylotriose ABC transport (XYL3abc)
   ATP [cytosol] + H2O [cytosol] + Xylotriose [extracellular space] -> ADP [cytosol] + H+ [cytosol] + Phosphate [cytosol] + Xylotriose [cytosol]

99. Xylobiose ABC transport (XYLBabc)
   ATP [cytosol] + H2O [cytosol] + Xylobiose [extracellular space] -> ADP [cytosol] + H+ [cytosol] + Phosphate [cytosol] + Xylobiose [cytosol]

100. D-xylose transport in via proton symport (XYLt2)
   H+ [extracellular space] + D-Xylose [extracellular space] -> H+ [cytosol] + D-Xylose [cytosol]
   Genes: WP_077326405.1 or WP_077328408.1 or WP_077330329.1

101. D-ribose transport via ABC system (RIBabc), EC 3.6.3.17
   ATP [cytosol] + H2O [cytosol] + D-Ribose [extracellular space] -> ADP [cytosol] + H+ [cytosol] + Phosphate [cytosol] + D-Ribose [cytosol]
   Genes: WP_077328829.1 and WP_077328830.1 and WP_077328832.1 and WP_077330325.1

102. D ribose transport out via ABC system (RIBabc1)
   ATP [cytosol] + H2O [cytosol] + D-Ribose [cytosol] -> ADP [cytosol] + H+ [cytosol] + Phosphate [cytosol] + D-Ribose [extracellular space]
   Genes: WP_077328829.1 and WP_077328830.1 and WP_077328832.1 and WP_077330325.1

103. Zinc transport out via antiport (ZN2t4)
   Zinc [cytosol] + H+ [extracellular space] + Potassium [extracellular space] -> H+ [cytosol] + Potassium [cytosol] + Zinc [extracellular space]
   Genes: WP_077325112.1

104. Zinc transport via ABC system (ZNabc), EC 3.6.3.5
   ATP [cytosol] + H2O [cytosol] + Zinc [extracellular space] -> ADP [cytosol] + H+ [cytosol] + Phosphate [cytosol] + Zinc [cytosol]
   Genes: WP_077327904.1 or (WP_077327906.1 and WP_077327908.1)

Genes: WP_077324909.1, WP_077324934.1, WP_077328688.1, WP_077328858.1, WP_077329721.1, WP_077329723.1, WP_077326405.1, WP_077324506.1, WP_077327724.1, WP_077330241.1, WP_077325637.1, WP_077326080.1, WP_077324657.1, WP_077324545.1, WP_077325112.1, WP_077326474.1, WP_077326476.1, WP_077328575.1, WP_077328577.1, WP_077328578.1, WP_077330299.1, WP_077325425.1, WP_077330093.1, WP_077324015.1, WP_077324016.1, WP_077324017.1, WP_077324831.1, WP_077325108.1, WP_077330027.1, WP_077329425.1, WP_077329729.1, WP_077329305.1, WP_077329307.1, WP_077329309.1, WP_077329311.1, WP_077329484.1, WP_077327209.1, WP_077327982.1, WP_077327984.1, WP_077330243.1, WP_077324281.1, WP_077324661.1, WP_077329171.1, WP_077329173.1, WP_077329175.1, WP_077330005.1, WP_077325264.1, WP_077328785.1, WP_077328325.1, WP_077328328.1, WP_077328330.1, WP_077329863.1, WP_077329865.1, WP_077329867.1, WP_077325369.1, WP_077325383.1, WP_077329020.1, WP_077324983.1, WP_077324984.1, WP_077329810.1, WP_077324649.1, WP_077329580.1, WP_077328658.1, WP_077328860.1, WP_077330303.1, WP_077324968.1, WP_077328135.1, WP_077328137.1, WP_077330261.1, WP_077330249.1, WP_077329348.1, WP_077326482.1, WP_077329418.1, WP_077327697.1, WP_077328660.1, WP_077328662.1, WP_077330341.1, WP_077325519.1, WP_077328918.1, WP_077328837.1, WP_077328838.1, WP_077327877.1, WP_077327880.1, WP_077327883.1, WP_077325151.1, WP_077327927.1, WP_077327904.1, WP_077327906.1, WP_077327908.1, WP_077329161.1, WP_077330031.1, WP_077324549.1, WP_077328538.1, WP_077326993.1, WP_077326995.1, WP_077326997.1, WP_077330202.1, WP_077327005.1, WP_077328829.1, WP_077328830.1, WP_077328832.1, WP_077330325.1, WP_077330227.1, WP_077329189.1, WP_077330349.1, WP_077324351.1, WP_077325662.1, WP_077328757.1, WP_077325042.1, WP_077325143.1, WP_077328408.1, WP_077330329.1